One subsystem of EMBL GEMs Lysobacter antibioticus ATCC 29479, a genome-scale metabolic model of Lysobacter antibioticus ATCC 29479: 5 reactions and 8 genes.
The model file names no subsystems; reactions are grouped by the subsystem or pathway that their identifiers have in BiGG, VMH, KEGG or MetaCyc, so a group may be only a fragment of its pathway.

- ATP + L-Glutamate + Ammonium => ADP + L-Glutamine + H+ + Phosphate in the cytosol. Glutamine synthetase (EC 6.3.1.2), encoded by WP_031373125.1.
- L-Glutamine + H2O => L-Glutamate + Ammonium in the cytosol. Glutaminase (EC 6.3.5.5), encoded by WP_031373731.1 or WP_057970551.1 or WP_082638651.1.
- L-Glutamate + H+ => 4-Aminobutanoate + CO2 in the cytosol. Glutamate Decarboxylase (EC 4.1.1.15), encoded by WP_057972591.1.
- L-Glutamate + H2O + Nicotinamide adenine dinucleotide => 2-Oxoglutarate + H+ + Nicotinamide adenine dinucleotide - reduced + Ammonium in the cytosol. Glutamate dehydrogenase  NAD (EC 1.4.1.4), encoded by WP_057970958.1.
- 2-Oxoglutarate + L-Glutamine + H+ + Nicotinamide adenine dinucleotide phosphate - reduced => 2 L-Glutamate + Nicotinamide adenine dinucleotide phosphate in the cytosol. Glutamate synthase (NADPH) (EC 1.4.1.13), encoded by WP_057971035.1 and WP_057971036.1.

Subsystem: Glutamate metabolism